RNA degradation - Leifsonia xyli subsp. xyli CTCB07
KEGG pathway lxx03018
Organism: Leifsonia xyli subsp. xyli CTCB07 (Prokaryotes > Bacteria > Actinomycetota > Leifsonia)
The steps and any description are KEGG's general ones. This genome's genes are matched to them by orthology.
Class: Genetic Information Processing > Folding, sorting and degradation

[Genes]
  rng (Lxx08020): ribonuclease G [K08300; EC 3.1.26.12]
  eno (Lxx17200): enolase [K01689; EC 4.2.1.11]
  pnp (Lxx09030): polyribonucleotide nucleotidyltransferase [K00962; EC 2.7.7.8]
  deaD (Lxx13450): ATP-dependent RNA helicase [K05592; EC 5.6.2.7]
  recQ (Lxx21830): ATP-dependent DNA helicase [K03654; EC 5.6.2.4]
  rho (Lxx06900): transcription termination factor [K03628]
  Lxx16090: conserved hypothetical protein [K12574; EC 3.1.-.-]
  dnaK (Lxx23780): DnaK protein [K04043]
  groEL (Lxx18010): 60kDa chaperonin [K04077; EC 5.6.1.7]
  pcnB (Lxx25190): tRNA nucleotidyltransferase [K00974; EC 2.7.7.72, 3.1.3.-, 3.1.4.-]
